A KEGG organism pathway
Organism: Companilactobacillus ginsenosidimutans (Prokaryotes > Bacteria > Bacilli > Companilactobacillus)
Projected from a reference pathway through KEGG orthologs, so not all of it need apply to this organism.

## Reactions
  Nicotinate D-ribonucleotide <=> Deamino-NAD+. ATP + Nicotinate D-ribonucleotide <=> Diphosphate + Deamino-NAD+ (R03005, EC 2.7.7.18). Catalysed by nicotinate-nucleotide adenylyltransferase: nadD (ABM34_03705).
  Deamino-NAD+ => NAD+. ATP + Deamino-NAD+ + Ammonia <=> AMP + Diphosphate + NAD+ (R00189, EC 6.3.1.5). Catalysed by NAD+ synthase: ABM34_11360.
  Succinate semialdehyde => Succinate. Succinate semialdehyde + NAD+ + H2O <=> Succinate + NADH + H+ (R00713, EC 1.2.1.16). Catalysed by succinate-semialdehyde dehydrogenase / glutarate-semialdehyde dehydrogenase: ABM34_09055.
  Succinate semialdehyde => Succinate. Succinate semialdehyde + NADP+ + H2O <=> Succinate + NADPH + H+ (R00714, EC 1.2.1.16, 1.2.1.79). Catalysed by succinate-semialdehyde dehydrogenase / glutarate-semialdehyde dehydrogenase: ABM34_09055.
  Nicotinate D-ribonucleotide <=> Nicotinate. Nicotinate D-ribonucleotide + Diphosphate + ADP + Orthophosphate <=> Nicotinate + 5-Phospho-alpha-D-ribose 1-diphosphate + ATP + H2O + H+ (R01724, EC 6.3.4.21). Catalysed by nicotinate phosphoribosyltransferase: ABM34_11355.
  Nicotinamide D-ribonucleotide <=> NAD+. ATP + Nicotinamide D-ribonucleotide <=> Diphosphate + NAD+ (R00137, EC 2.7.7.18). Catalysed by nicotinate-nucleotide adenylyltransferase: nadD.
  NAD+ => NADP+. ATP + NAD+ <=> ADP + NADP+ (R00104, EC 2.7.1.23). Catalysed by NAD+ kinase: ABM34_11995.
  NAD+ => Nicotinamide. NAD+ + Histone N6-acetyl-L-lysine + H2O <=> Nicotinamide + Histone-L-lysine + O-Acetyl-ADP-ribose + H+ (R10633, EC 2.3.1.286). Catalysed by NAD-dependent protein deacetylase/lipoamidase: ABM34_05750.
  NAD+ => Nicotinamide. NAD+ + Protein N6-acetyl-L-lysine + H2O <=> Nicotinamide + Protein lysine + O-Acetyl-ADP-ribose + H+ (R10634, EC 2.3.1.286). Catalysed by NAD-dependent protein deacetylase/lipoamidase: ABM34_05750.

Name of this pathway: Nicotinate and nicotinamide metabolism - Companilactobacillus ginsenosidimutans
KEGG pathway lgn00760
Class: Metabolism > Metabolism of cofactors and vitamins
